Organism: Sandaracinobacter neustonicus. Proteins placed by automatic annotation (unreviewed entries).

Member: cytochrome-c oxidase (EC 7.1.1.9). Genes: ccoN (FJQ54_16180, A0A501XE70), ctaD (FJQ54_00170, A0A501XX16)
  4 Fe(II)-[cytochrome c] + O2 + 8 H(+)(in) = 4 Fe(III)-[cytochrome c] + 2 H2O + 4 H(+)(out) [RHEA:11436]
Other members. Genes: ccoP (FJQ54_16165, A0A501XDE0)

Pathway: oxidative phosphorylation (energy metabolism) in Sandaracinobacter neustonicus.
